# Vesicle trafficking > post-Golgi trafficking > target membrane fusion > membrane fusion complexes > Qc-type SNARE components > Bs14-group component

Organism: Cucumis sativus L.
Source: MapMan bin assignment (PLAZA 5.0)

Genes assigned to this bin (2):
- CsaV3_3G022610
- CsaV3_3G023820

Identifier: 22.3.5.1.4.4
Parent bin: Vesicle trafficking > post-Golgi trafficking > target membrane fusion > membrane fusion complexes > Qc-type SNARE components
